Purine and Pyrimidine Biosynthesis in Reichenbachiella faecimaris DSM 26133
Subsystem of EMBL GEMs Reichenbachiella faecimaris DSM 26133, a genome-scale metabolic model of Reichenbachiella faecimaris DSM 26133. It holds 22 reactions and 19 genes.
The model file names no subsystems; reactions are grouped by the subsystem or pathway that their identifiers have in BiGG, VMH, KEGG or MetaCyc, so a group may be only a fragment of its pathway.

reaction | equation | compartment | EC | gene rule | PMID
ADSS: Adenylosuccinate synthase | L-Aspartate + GTP + IMP → N6-(1,2-Dicarboxyethyl)-AMP + GDP + 2 H+ + Phosphate | cytosol | 6.3.4.4 | WP_084373904.1 | -
ADSL1r: Adenylsuccinate lyase | N6-(1,2-Dicarboxyethyl)-AMP ⇌ AMP + Fumarate | cytosol | 4.3.2.2 | WP_084372905.1 | -
ADSL2r: Adenylosuccinate lyase | (S)-2-[5-Amino-1-(5-phospho-D-ribosyl)imidazole-4-carboxamido]succinate ⇌ 5-Amino-1-(5-Phospho-D-ribosyl)imidazole-4-carboxamide + Fumarate | cytosol | 4.3.2.2 | WP_084372905.1 | -
AICART: Phosphoribosylaminoimidazolecarboxamide formyltransferase | 10-Formyltetrahydrofolate + 5-Amino-1-(5-Phospho-D-ribosyl)imidazole-4-carboxamide ⇌ 5-Formamido-1-(5-phospho-D-ribosyl)imidazole-4-carboxamide + 5,6,7,8-Tetrahydrofolate | cytosol | 2.1.2.3 | WP_084373085.1 | -
IMPC: IMP cyclohydrolase | H2O + IMP ⇌ 5-Formamido-1-(5-phospho-D-ribosyl)imidazole-4-carboxamide | cytosol | 3.5.4.10 | WP_084373085.1 | -
GARFT: Phosphoribosylglycinamide formyltransferase | 10-Formyltetrahydrofolate + N1-(5-Phospho-D-ribosyl)glycinamide ⇌ N2-Formyl-N1-(5-phospho-D-ribosyl)glycinamide + H+ + 5,6,7,8-Tetrahydrofolate | cytosol | 2.1.2.2 | WP_084373084.1 | -
PRFGS: Phosphoribosylformylglycinamidine synthase | ATP + N2-Formyl-N1-(5-phospho-D-ribosyl)glycinamide + L-Glutamine + H2O → ADP + 2-(Formamido)-N1-(5-phospho-D-ribosyl)acetamidine + L-Glutamate + H+ + Phosphate | cytosol | 6.3.5.3 | WP_084371574.1 | -
PRAIS: Phosphoribosylaminoimidazole synthase | ATP + 2-(Formamido)-N1-(5-phospho-D-ribosyl)acetamidine → ADP + 5-amino-1-(5-phospho-D-ribosyl)imidazole + 2 H+ + Phosphate | cytosol | 6.3.3.1 | WP_084372706.1 | -
ASPCT: Aspartate carbamoyltransferase | L-Aspartate + Carbamoyl phosphate → N-Carbamoyl-L-aspartate + H+ + Phosphate | cytosol | 2.1.3.2 | WP_084374483.1 | -
DHORTS: Dihydroorotase | (S)-Dihydroorotate + H2O ⇌ N-Carbamoyl-L-aspartate + H+ | cytosol | 3.5.2.3 | WP_084371737.1 or WP_084371891.1 | -
CTPS2: CTP synthase (glutamine) | ATP + L-Glutamine + H2O + UTP → ADP + CTP + L-Glutamate + 2 H+ + Phosphate | cytosol | 6.3.4.2 | WP_084370614.1 | -
DHORD2: Dihydoorotic acid dehydrogenase (quinone8) | (S)-Dihydroorotate + Ubiquinone-8 → Orotate + Ubiquinol-8 | cytosol | - | WP_084372101.1 | -
ORPT: Orotate phosphoribosyltransferase | Orotidine 5'-phosphate + Diphosphate ⇌ Orotate + 5-Phospho-alpha-D-ribose 1-diphosphate | cytosol | 2.4.2.10 | WP_084374509.1 | -
GLUPRT: Glutamine phosphoribosyldiphosphate amidotransferase | L-Glutamine + H2O + 5-Phospho-alpha-D-ribose 1-diphosphate → L-Glutamate + Diphosphate + 5-Phospho-beta-D-ribosylamine | cytosol | 2.4.2.14 | WP_084371596.1 | -
PRAGSr: Phosphoribosylglycinamide synthase | ATP + Glycine + 5-Phospho-beta-D-ribosylamine ⇌ ADP + N1-(5-Phospho-D-ribosyl)glycinamide + H+ + Phosphate | cytosol | 6.3.4.13 | WP_084372669.1 | -
DHORD5: Dihydroorotic acid (menaquinone-8) | (S)-Dihydroorotate + Menaquinone 8 → Menaquinol 8 + Orotate | cytosol | - | WP_084372101.1 | -
DHORDi: Dihydoorotic acid dehydrogenase  irreversible | (S)-Dihydroorotate + O2 → Hydrogen peroxide + Orotate | cytosol | 1.3.99.11 | WP_084372101.1 | -
IMPD: IMP dehydrogenase | H2O + IMP + NAD+ → H+ + NADH + Xanthosine 5'-phosphate | cytosol | 1.1.1.205 | WP_084371991.1 or WP_084372959.1 | -
GMPS: GMP synthase | ATP + Ammonium + Xanthosine 5'-phosphate → AMP + GMP + 2 H+ + Diphosphate | cytosol | 6.3.5.2 | WP_084374127.1 | -
GMPS2: GMP synthase | ATP + L-Glutamine + H2O + Xanthosine 5'-phosphate → AMP + L-Glutamate + GMP + 2 H+ + Diphosphate | cytosol | 6.3.5.2 | WP_084374127.1 | -
OMPDC: Orotidine-5'-phosphate decarboxylase | H+ + Orotidine 5'-phosphate → CO2 + UMP | cytosol | 4.1.1.23 | WP_084373496.1 | -
PRASCSi: Phosphoribosylaminoimidazolesuccinocarboxamide synthase | 5-amino-1-(5-phospho-D-ribosyl)imidazole-4-carboxylate + L-Aspartate + ATP → (S)-2-[5-Amino-1-(5-phospho-D-ribosyl)imidazole-4-carboxamido]succinate + ADP + H+ + Phosphate | cytosol | 6.3.2.6 | WP_084373667.1 | -

Genes: WP_084372905.1, WP_084373904.1, WP_084373085.1, WP_084374483.1, WP_084370614.1, WP_084372101.1, WP_084371737.1, WP_084371891.1, WP_084373084.1, WP_084371596.1, WP_084374127.1, WP_084371991.1, WP_084372959.1, WP_084373496.1, WP_084374509.1, WP_084372669.1, WP_084372706.1, WP_084373667.1, WP_084371574.1